Heparin biosynthesis in Serilophus lunatus

Class: Glycan metabolism. Proteins placed by automatic annotation (unreviewed entries).

Member: heparosan-N-sulfate-glucuronate 5-epimerase (EC 5.1.3.17). Genes: Glce (SERLUN_R02735, A0A7L1DQ29)
  [heparosan-N-sulfate](n) = [heparan-N-sulfate](n) [RHEA:20197]
Member: [heparan sulfate]-glucosamine N-sulfotransferase (EC 2.8.2.8). Genes: Ndst1 (SERLUN_R07516, A0A7L1DN71)
  alpha-D-glucosaminyl-[heparan sulfate](n) + 3'-phosphoadenylyl sulfate = N-sulfo-alpha-D-glucosaminyl-[heparan sulfate](n) + adenosine 3',5'-bisphosphate + 2 H(+) [RHEA:21980]
Other members. Genes: Ndst2 (SERLUN_R03682, A0A7L1DFJ4)
